Coenzyme F420 biosynthesis in Streptomyces pluripotens

Class: Cofactor biosynthesis. Proteins placed by automatic annotation (unreviewed entries).

Member: 2-phospho-L-lactate transferase (EC 2.7.8.28). Genes: fbiA (LK07_13010, A0A221NY30)
  enolpyruvoyl-2-diphospho-5'-guanosine + 7,8-didemethyl-8-hydroxy-5-deazariboflavin = dehydro coenzyme F420-0 + GMP + H(+) [RHEA:27510]
Member: phosphoenolpyruvate guanylyltransferase (EC 2.7.7.105). Genes: cofC (LK07_25290, A0A221P3F1)
  phosphoenolpyruvate + GTP + H(+) = enolpyruvoyl-2-diphospho-5'-guanosine + diphosphate [RHEA:30519]
Member: coenzyme F420-0:L-glutamate ligase (EC 6.3.2.31); coenzyme F420-1:gamma-L-glutamate ligase (EC 6.3.2.34); dehydro coenzyme F420 reductase (EC 1.3.8.17). Genes: fbiB (LK07_13015, A0A221NXQ5)
  oxidized coenzyme F420-0 + GTP + L-glutamate = oxidized coenzyme F420-1 + GDP + phosphate + H(+) [RHEA:30555]
  oxidized coenzyme F420-1 + GTP + L-glutamate = oxidized coenzyme F420-2 + GDP + phosphate + H(+) [RHEA:30523]
  oxidized coenzyme F420-0 + FMN + H(+) = dehydro coenzyme F420-0 + FMNH2 [RHEA:60360]
